L-phenylalanine biosynthesis in Tessaracoccus antarcticus

Class: Amino-acid biosynthesis. Proteins placed by automatic annotation (unreviewed entries).

Sub-pathway: phenylpyruvate from prephenate
Step 1 of 1: prephenate dehydratase (EC 4.2.1.51). Genes: pheA (EAX62_00825, A0A3M0GJF4)
  prephenate + H(+) = 3-phenylpyruvate + CO2 + H2O [RHEA:21648]
